Organism: Umbelopsis vinacea. Proteins placed by automatic annotation (unreviewed entries).

Sub-pathway: D-glyceraldehyde 3-phosphate and acetaldehyde from 2-deoxy-alpha-D-ribose 1-phosphate
Step 2 of 2: deoxyribose-phosphate aldolase (EC 4.1.2.4). Genes: INT44_002463 (A0A8H7Q5H1), INT44_003552 (A0A8H7UHZ7)
  2-deoxy-D-ribose 5-phosphate = D-glyceraldehyde 3-phosphate + acetaldehyde [RHEA:12821]

Pathway: 2-deoxy-D-ribose 1-phosphate degradation (carbohydrate degradation) in Umbelopsis vinacea.
